Cytokinins-O-glucoside biosynthesis

Organism: Glycine soja
Source: Plant Reactome R-GSO-1119473; GO: cytokinin biosynthetic process (GO:0009691)

Inferred computationally, by protein orthology, from the curated rice pathway; names of forms and residue numbers follow that pathway's proteins.

Parent pathway: Hormone signaling, transport, and metabolism

Steps (the source gives no order):

Step 1: trans-zeatin+UDP-D-glucose->trans-zeatin-O-glucoside+UDP
Equation: trans-zeatin + UDP-Glc → trans-zeatin-O-glucoside + UDP
Compartment: cytosol
Catalyst: Trans-zeatin O-beta-D-glucosyltransferase, trans-zeatin O-beta-D-glucosyltransferase activity (EC 2.4.1.203)
Where:
  UDP-Glc = UDP-alpha-D-glucose(2-)
  Trans-zeatin O-beta-D-glucosyltransferase = any of Homologues of UDP-glucoronosyl and UDP-glucosyl transferase domain containing protein (LOC_OS07G13770.1), Homologues of cytokinin-O-glucosyltransferase 2 (LOC_OS04G25800.1), LOC114370364
  Homologues of UDP-glucoronosyl and UDP-glucosyl transferase domain containing protein (LOC_OS07G13770.1) = any of LOC114374337, LOC114381393
  Homologues of cytokinin-O-glucosyltransferase 2 (LOC_OS04G25800.1) = any of LOC114422623, LOC114376411

Step 2: dihydrozeatin+UDP-D-glucose->dihydrozeatin-O-glucoside+UDP
Equation: dihydrozeatin + UDP-Glc → dihydrozeatin-O-glucoside + UDP
Compartment: cytosol
Catalyst: Trans-zeatin O-beta-D-glucosyltransferase, glycosyltransferase activity (EC 2.4)

Step 3: cis-zeatin+UDP-D-glucose->cis-zeatin-O-glucoside+UDP
Equation: cis-zeatin + UDP-Glc → cis-zeatin-O-glucoside + UDP
Compartment: cytosol
Catalyst: Trans-zeatin O-beta-D-glucosyltransferase, cis-zeatin O-beta-D-glucosyltransferase activity (EC 2.4.1.215)

Step 4: dihydrozeatin-9-N-glucoside+UDP-D-glucose->dihydrozeatin-9-N-glucoside-O-glucoside+UDP
Equation: dihydrozeatin-9-N-glucoside + UDP-Glc → dihydrozeatin-9-N-glucoside-O-glucoside + UDP
Compartment: cytosol
Catalyst: Trans-zeatin O-beta-D-glucosyltransferase, glycosyltransferase activity (EC 2.4)
Where:
  dihydrozeatin-9-N-glucoside = 9-(alpha-D-glucosyl)dihydrozeatin

Members (5): LOC114370364, LOC114374337, LOC114376411, LOC114381393, LOC114422623